Organism: Petunia axillaris
Source: MapMan bin assignment (PLAZA 5.0)

Isochorismate synthase (1):
Peaxi162Scf00013g00033

MapMan bin: Phytohormone action > salicylic acid > biosynthesis
Identifier: 11.8.1
Parent bin: Phytohormone action > salicylic acid
Child terms with annotated genes: Phytohormone action > salicylic acid > biosynthesis > isochorismate synthase (1)
